Sulfur relay system - Salvelinus fontinalis (brook trout)
KEGG pathway sfon04122
Organism: Salvelinus fontinalis (brook trout) (Eukaryotes > Animals > Fishes > other Teleostei)
Derived from the reference map by orthology, which does not show that the pathway is active here.
Class: Genetic Information Processing > Folding, sorting and degradation

Interactions and regulation (reference wiring, genes placed by orthology)
  nfs1 activates 129822537 [TST]/129822547 [TST]/129839966 [TST].
  129822537 [TST]/129822547 [TST]/129839966 [TST] activates mocs3.
  nfs1 activates mocs3.
  129818843 [URM1] activates mocs3.
  129818823 [MOCS2B] binds mocs3.

Genes
  129822537: 3-mercaptopyruvate sulfurtransferase-like [K01011; EC 2.8.1.1, 2.8.1.2]
  129822547: 3-mercaptopyruvate sulfurtransferase-like [K01011; EC 2.8.1.1, 2.8.1.2]
  129839966: 3-mercaptopyruvate sulfurtransferase-like [K01011; EC 2.8.1.1, 2.8.1.2]
  129818823: molybdopterin synthase catalytic subunit [K03635; EC 2.8.1.12]
  nfs1 (129814804): (RefSeq) cysteine desulfurase, mitochondrial [K04487; EC 2.8.1.7]
  mocs3 (129811535): (RefSeq) adenylyltransferase and sulfurtransferase MOCS3 isoform X1 [K11996; EC 2.7.7.80, 2.8.1.11]
  129818843: ubiquitin related modifier 1 [K12161]
  129826185: cytoplasmic tRNA 2-thiolation protein 1 [K14168; EC 2.7.7.-]
